EMBL GEMs Enterococcus columbae DSM 7374 ATCC 51263: Transport, extracellular
Organism: Enterococcus columbae DSM 7374 ATCC 51263
27 reactions and 13 genes.
The model file names no subsystems; reactions are grouped by the subsystem or pathway that their identifiers have in BiGG, VMH, KEGG or MetaCyc, so a group may be only a fragment of its pathway.

1. Acetaldehyde reversible transport
   Acetaldehyde [extracellular space] <=> Acetaldehyde [cytosol]
   Genes: none (spontaneous)

2. D arabinose reversible transport
   D Arabinose [extracellular space] <=> D Arabinose [cytosol]

3. L arganine reversible transport via proton symport
   L-Arginine [extracellular space] + H+ [extracellular space] => L-Arginine [cytosol] + H+ [cytosol]
   Genes: WP_016183814.1

4. Lysine/Cadaverine antiporter
   1,5-Diaminopentane [cytosol] + H+ [extracellular space] + L-Lysine [extracellular space] => H+ [cytosol] + L-Lysine [cytosol] + 1,5-Diaminopentane [extracellular space]

5. Choline transport via proton symport
   Choline [extracellular space] + H+ [extracellular space] <=> Choline [cytosol] + H+ [cytosol]

6. CO2 transporter via diffusion
   CO2 [extracellular space] <=> CO2 [cytosol]
   Genes: none (spontaneous)

7. Deoxycytidine transport in via proton symport
   Deoxycytidine [extracellular space] + H+ [extracellular space] => Deoxycytidine [cytosol] + H+ [cytosol]
   Genes: WP_016183818.1

8. Deoxyribose transport via ABC system
   ATP [cytosol] + H2O [cytosol] + Deoxyribose [extracellular space] => ADP [cytosol] + H+ [cytosol] + Phosphate [cytosol] + Deoxyribose [cytosol]

9. Ethanolamine transport via diffusion  extracellular
   Ethanolamine [extracellular space] <=> Ethanolamine [cytosol]

10. Glycine reversible transport via proton symport
   Glycine [extracellular space] + H+ [extracellular space] <=> Glycine [cytosol] + H+ [cytosol]
   Genes: WP_016183815.1

11. Guanine reversible transport via proton symport
   Guanine [extracellular space] + H+ [extracellular space] => Guanine [cytosol] + H+ [cytosol]
   Genes: WP_016183162.1

12. H2O transport via diffusion
   H2O [extracellular space] <=> H2O [cytosol]
   Genes: none (spontaneous)

13. H2St
   Hydrogen sulfide [extracellular space] <=> Hydrogen sulfide [cytosol]
   Genes: none (spontaneous)

14. Hypoxanthine reversible transport via proton symport
   H+ [extracellular space] + Hypoxanthine [extracellular space] => H+ [cytosol] + Hypoxanthine [cytosol]
   Genes: WP_016183162.1

15. Potassium reversible transport  via proton symport
   H+ [extracellular space] + Potassium [extracellular space] => H+ [cytosol] + Potassium [cytosol]
   Genes: WP_016184034.1 or (WP_016182427.1 and WP_016183826.1)

16. Melibiose transport in via symport
   H+ [extracellular space] + Melibiose [extracellular space] => H+ [cytosol] + Melibiose [cytosol]
   Genes: WP_016184160.1

17. Ammonia reversible transport
   Ammonium [extracellular space] <=> Ammonium [cytosol]
   Genes: WP_016183355.1 (can also be spontaneous)

18. NMN permease
   NMN [extracellular space] => NMN [cytosol]

19. O2 transport  diffusion
   O2 [extracellular space] <=> O2 [cytosol]
   Genes: none (spontaneous)

20. Phosphate reversible transport via symport
   H+ [extracellular space] + Phosphate [extracellular space] <=> H+ [cytosol] + Phosphate [cytosol]
   Genes: WP_016182824.1

21. Pantothenate reversible transport via proton symport
   H+ [extracellular space] + (R)-Pantothenate [extracellular space] <=> H+ [cytosol] + (R)-Pantothenate [cytosol]

22. Putrescine/ornithine antiporter
   Ornithine [cytosol] + Putrescine [extracellular space] <=> Putrescine [cytosol] + Ornithine [extracellular space]
   Genes: WP_016183856.1

23. L-serine via sodium symport
   Sodium [extracellular space] + L-Serine [extracellular space] => Sodium [cytosol] + L-Serine [cytosol]
   Genes: WP_016183762.1

24. Spermidine transport out via proton antiport
   Spermidine [cytosol] + H+ [extracellular space] => H+ [cytosol] + Spermidine [extracellular space]
   Genes: WP_016182728.1

25. Succinate transport via proton symport
   H+ [extracellular space] + Succinate [extracellular space] <=> H+ [cytosol] + Succinate [cytosol]

26. L-threonine  via sodium symport
   Sodium [extracellular space] + L-Threonine [extracellular space] => Sodium [cytosol] + L-Threonine [cytosol]
   Genes: WP_016183762.1

27. Uridine transport in via proton symport
   H+ [extracellular space] + Uridine [extracellular space] => H+ [cytosol] + Uridine [cytosol]
   Genes: WP_016183818.1

Genes: WP_016183814.1, WP_016183818.1, WP_016183815.1, WP_016183162.1, WP_016184034.1, WP_016182427.1, WP_016183826.1, WP_016184160.1, WP_016183355.1, WP_016182824.1, WP_016183856.1, WP_016183762.1, WP_016182728.1